L-tryptophan biosynthesis in Asticcacaulis biprosthecium C19

Class: Amino-acid biosynthesis. Proteins placed by automatic annotation (unreviewed entries).

Sub-pathway: L-tryptophan from chorismate
Step 1 of 5: anthranilate synthase (EC 4.1.3.27). Genes: trpE (ABI_35470, F4QQN7)
  chorismate + L-glutamine = anthranilate + pyruvate + L-glutamate + H(+) [RHEA:21732]
Step 2 of 5: anthranilate phosphoribosyltransferase (EC 2.4.2.18). Genes: trpD (ABI_35440, F4QQN4)
  N-(5-phospho-beta-D-ribosyl)anthranilate + diphosphate = 5-phospho-alpha-D-ribose 1-diphosphate + anthranilate [RHEA:11768]
Step 3 of 5: phosphoribosylanthranilate isomerase (EC 5.3.1.24). Genes: trpF (ABI_02430, F4QIQ2)
  N-(5-phospho-beta-D-ribosyl)anthranilate = 1-(2-carboxyphenylamino)-1-deoxy-D-ribulose 5-phosphate [RHEA:21540]
Step 4 of 5: indole-3-glycerol-phosphate synthase (EC 4.1.1.48). Genes: trpC (ABI_35430, F4QQN3)
  1-(2-carboxyphenylamino)-1-deoxy-D-ribulose 5-phosphate + H(+) = (1S,2R)-1-C-(indol-3-yl)glycerol 3-phosphate + CO2 + H2O [RHEA:23476]
Step 5 of 5: tryptophan synthase (EC 4.2.1.20). Genes: trpA (ABI_02410, F4QIQ0), trpB (ABI_02420, F4QIQ1)
  (1S,2R)-1-C-(indol-3-yl)glycerol 3-phosphate + L-serine = D-glyceraldehyde 3-phosphate + L-tryptophan + H2O [RHEA:10532]
